Pyruvate metabolism - Metamycoplasma cloacale
KEGG pathway mclo00620
Organism: Metamycoplasma cloacale (Prokaryotes > Bacteria > Mycoplasmatota > Metamycoplasma)
The steps and any description are KEGG's general ones. This genome's genes are matched to them by orthology.
Class: Metabolism > Carbohydrate metabolism

## Reactions
- Acetyl phosphate <=> Acetate. ATP + Acetate <=> ADP + Acetyl phosphate (R00315, EC 2.7.2.1). Catalysed by acetate kinase: DK849_01000.
- Phosphoenolpyruvate => Pyruvate. ATP + Pyruvate <=> ADP + Phosphoenolpyruvate (R00200, EC 2.7.1.40). Catalysed by pyruvate kinase: pyk (DK849_00500).
- Phosphoenolpyruvate => Pyruvate. Nucleoside triphosphate + Pyruvate <=> NDP + Phosphoenolpyruvate (R02320, EC 2.7.1.40). Catalysed by pyruvate kinase: pyk.
- (S)-Lactate <=> Pyruvate. (S)-Lactate + NAD+ <=> Pyruvate + NADH + H+ (R00703, EC 1.1.1.27). Catalysed by L-lactate dehydrogenase: DK849_02665.
- Acetaldehyde <=> Acetate. Acetaldehyde + NAD+ + H2O <=> Acetate + NADH + H+ (R00710, EC 1.2.1.3). Catalysed by aldehyde dehydrogenase (NAD+): DK849_02335.
